DNA damage response > homologous recombination repair (HR) > Smc5-Smc6 complex > NSE1-NSE3-NSE4 subcomplex > ubiquitin ligase component NSE1
Marchantia polymorpha, MapMan bin assignment (PLAZA 5.0)

Identifier: 14.3.6.2.2
Parent bin: DNA damage response > homologous recombination repair (HR) > Smc5-Smc6 complex > NSE1-NSE3-NSE4 subcomplex

Genes assigned to this bin (1):
- Mapoly0185s0017
